Organism: Cardamine hirsuta
Source: MapMan bin assignment (PLAZA 5.0)

Genes assigned to this bin (1):
- CARHR070630

MapMan bin: Vesicle trafficking > post-Golgi trafficking > target membrane fusion > regulation > regulatory protein (VPS45)
Identifier: 22.3.5.2.1
Parent bin: Vesicle trafficking > post-Golgi trafficking > target membrane fusion > regulation
